IMP biosynthesis via salvage pathway in Streptomyces xiamenensis

Class: Purine metabolism. Proteins placed by automatic annotation (unreviewed entries).

Sub-pathway: IMP from hypoxanthine
Step 1 of 1: hypoxanthine phosphoribosyltransferase (EC 2.4.2.8). Genes: SXIM_23070 (A0A0F7CNX9)
  GMP + diphosphate = guanine + 5-phospho-alpha-D-ribose 1-diphosphate [RHEA:25424]
  IMP + diphosphate = hypoxanthine + 5-phospho-alpha-D-ribose 1-diphosphate [RHEA:17973]
